Organism: Amborella trichopoda
Source: MapMan bin assignment (PLAZA 5.0)

Genes assigned to this bin (3):
- ATR0559G322
- ATR0626G311
- ATR0697G008

MapMan bin: Protein homeostasis > ubiquitin-proteasome system > ubiquitin-fold protein conjugation > Cullin-based ubiquitylation complexes > CUL3-BTB E3 ubiquitin ligase complexes > BTB/POZ substrate adaptor activities > substrate adaptor (BPM)
Identifier: 19.2.2.8.2.2.6
Parent bin: Protein homeostasis > ubiquitin-proteasome system > ubiquitin-fold protein conjugation > Cullin-based ubiquitylation complexes > CUL3-BTB E3 ubiquitin ligase complexes > BTB/POZ substrate adaptor activities
